2592068.3 (emmamglass/ProbioticsAndWomensHealth): Toluene degradation
Organism: Tsukamurella conjunctivitidis
8 reactions and 8 genes.
The model file names no subsystems; reactions are grouped by the subsystem or pathway that their identifiers have in BiGG, VMH, KEGG or MetaCyc, so a group may be only a fragment of its pathway.
Identifiers like llu:AKJ09_01258 are KEGG genes, often of other species, which seem to stand in for this genome's matching genes.

reaction | equation | compartment | EC | gene rule | PMID
Dienelactone Hydrolase | 2-Chloro-5-methyl-cis-dienelactone + H2O <-> 2-Chloro-5-methylmaleylacetate + H+ | cytosol | 3.1.1.45 | llu:AKJ09_01258 or srj:SRO_0439 or aoi:AORI_4277 or pbf:CFX0092_B0158 | -
maleylacetate reductase | NADH + 2-Chloro-5-methylmaleylacetate <-> 5-Methylmaleylacetate + NAD + Cl- | cytosol | 1.3.1.32 | sle:sle_04020 | -
maleylacetate reductase | NADH + H+ + 5-Methylmaleylacetate <-> 2-Methyl-3-oxoadipate + NAD | cytosol | 1.3.1.32 | sle:sle_04020 | -
Dienelactone Hydrolase | 3-Chloro-2-methylmaleylacetate + H+ -> 3-Chloro-2-methyldienelactone + H2O | cytosol | 3.1.1.45 | llu:AKJ09_01258 or srj:SRO_0439 or aoi:AORI_4277 or pbf:CFX0092_B0158 | -
4-Methylmuconolactone lyase (decyclizing) | 4-Methylmuconolactone -> H+ + 3-Methyl-cis,cis-muconate | cytosol | 5.5.1.1, 5.5.1.7 | sphj:BSL82_18095 | -
muconate cycloisomerase | 3-Methyl-cis,cis-muconate + H+ <-> 3-Methylmuconolactone | cytosol | 5.5.1.1 | sphj:BSL82_18095 | -
Aromatic Alcohol:Nad+ Oxidoreductase | Phenylcarbinol + NAD <-> Benzaldehyde + NADH + H+ | cytosol | 1.1.1.90 | tsm:ASU32_12925 | -
4-Methylcatechol:oxygen 1,2-oxidoreductase(decyclizing) | O2 + 4-Methylcatechol -> 3-Methyl-cis,cis-muconate + 2 H+ | cytosol | 1.13.11.1 | tsm:ASU32_06525 | -